One subsystem of 1755241.3 (emmamglass/ProbioticsAndWomensHealth), a genome-scale metabolic model of Anaerococcus nagyae: 14 reactions and 10 genes.
The model file names no subsystems; reactions are grouped by the subsystem or pathway that their identifiers have in BiGG, VMH, KEGG or MetaCyc, so a group may be only a fragment of its pathway.
Gene identifiers with a prefix, such as lut:Lupro_02365, appear to be sequence matches in KEGG and can belong to other species.

1. 5-Formyltetrahydrofolate:L-glutamate N-formiminotransferase, EC 2.1.2.5
   5-Formyltetrahydrofolate + L-Glutamate -> N-Formyl-L-glutamate + H+ + Tetrahydrofolate  (cytosol)
   Genes: lut:Lupro_02365

2. 10-Formyltetrahydrofolate:L-methionyl-tRNA N-formyltransferase, EC 2.1.2.9
   10-Formyltetrahydrofolate + L-Methionyl-tRNA <-> N-Formylmethionyl-tRNA + H+ + Tetrahydrofolate  (cytosol)
   Genes: srb:P148_SR1C001G0826 or thef:E1B22_08265 or apr:Apre_0663

3. Formate--Tetrahydrofolate Ligase, EC 6.3.4.3
   ATP + Formate + Tetrahydrofolate <-> ADP + Phosphate + 10-Formyltetrahydrofolate  (cytosol)
   Genes: asac:ATHSA_0965 or apr:Apre_1111

4. Methenyltetrahydrofolate Cyclohydrolase, EC 3.5.4.9
   H+ + 10-Formyltetrahydrofolate <-> 5-10-Methenyltetrahydrofolate + H2O  (cytosol)
   Genes: apr:Apre_1131

5. Methylenetetrahydrofolate Dehydrogenase (Nadp+), EC 1.5.1.5
   NADPH + 5-10-Methenyltetrahydrofolate <-> NADP + 5-10-Methylenetetrahydrofolate  (cytosol)
   Genes: apr:Apre_1131

6. 5-Formiminotetrahydrofolate ammonia-lyase (cyclizing), EC 4.3.1.4
   5-Formiminotetrahydrofolate + 2 H+ <-> NH3 + 5-10-Methenyltetrahydrofolate  (cytosol)
   Genes: lut:Lupro_02365

7. N2-Formyl-N1-(5-phospho-D-ribosyl)glycinamide formyltransferase, EC 2.1.2.2
   2 H+ + Tetrahydrofolate + N-Formyl-GAR <-> GAR + H2O + 5-10-Methenyltetrahydrofolate  (cytosol)
   Genes: apr:Apre_1109

8. 5,6,7,8-Tetrahydrofolate:Nadp+ Oxidoreductase, EC 1.5.1.3
   Folate + 2 NADPH + 2 H+ <-> 2 NADP + Tetrahydrofolate  (cytosol)
   Genes: apr:Apre_1626

9. 5,6,7,8-tetrahydrofolate:NADP+ oxidoreductase, EC 1.5.1.3
   NADP + Tetrahydrofolate <-> NADPH + H+ + Dihydrofolate  (cytosol)
   Genes: apr:Apre_1626

10. Dihydrofolate:NAD+ oxidoreductase, EC 1.5.1.3
   NAD + Dihydrofolate <-> NADH + H+ + Folate  (cytosol)
   Genes: apr:Apre_1626

11. 5,6,7,8-Tetrahydrofolate:NAD+ oxidoreductase, EC 1.5.1.3
   2 NAD + Tetrahydrofolate <-> 2 NADH + 2 H+ + Folate  (cytosol)
   Genes: apr:Apre_1626

12. Dihydrofolate:NADP+ oxidoreductase, EC 1.5.1.3
   NADP + Dihydrofolate <-> NADPH + H+ + Folate  (cytosol)
   Genes: apr:Apre_1626

13. 5,6,7,8-Tetrahydrofolate:NAD+ oxidoreductase, EC 1.5.1.3
   NADH + H+ + Dihydrofolate <-> NAD + Tetrahydrofolate  (cytosol)
   Genes: apr:Apre_1626

14. 5-Formyltetrahydrofolate Cyclo-Ligase, EC 6.3.3.2
   ATP + 5-Formyltetrahydrofolate -> ADP + Phosphate + 5-10-Methenyltetrahydrofolate  (cytosol)
   Genes: apr:Apre_1253

Genes: srb:P148_SR1C001G0826, thef:E1B22_08265, apr:Apre_0663, apr:Apre_1131, asac:ATHSA_0965, apr:Apre_1111, lut:Lupro_02365, apr:Apre_1253, apr:Apre_1626, apr:Apre_1109

Subsystem: One carbon pool by folate